L-tryptophan degradation via kynurenine pathway in Kinneretia aquatilis

Class: Amino-acid degradation. Proteins placed by automatic annotation (unreviewed entries).

Sub-pathway: L-kynurenine from L-tryptophan
Step 1 of 2: tryptophan 2,3-dioxygenase (EC 1.13.11.11). Genes: kynA (C1O66_21080, A0A2N8KRX1)
  L-tryptophan + O2 = N-formyl-L-kynurenine [RHEA:24536]
Step 2 of 2: arylformamidase (EC 3.5.1.9). Genes: kynB (C1O66_21090, A0A2N8KRZ8)
  N-formyl-L-kynurenine + H2O = L-kynurenine + formate + H(+) [RHEA:13009]
